EMBL GEMs Rickettsia canadensis str McKiel: Transport, extracellular
Organism: Rickettsia canadensis str McKiel
29 reactions and 8 genes.
The model file names no subsystems; reactions are grouped by the subsystem or pathway that their identifiers have in BiGG, VMH, KEGG or MetaCyc, so a group may be only a fragment of its pathway.

reaction | equation | compartment | EC | gene rule | PMID
Acetoacetate transport via proton symport | Acetoacetate [extracellular space] + H+ [extracellular space] <-> Acetoacetate [cytosol] + H+ [cytosol] | several | - | - | -
Acetaldehyde reversible transport | Acetaldehyde [extracellular space] <-> Acetaldehyde [cytosol] | several | - | none (spontaneous) | -
N-acetylneuraminate proton symport | N-Acetylneuraminate [extracellular space] + H+ [extracellular space] -> N-Acetylneuraminate [cytosol] + H+ [cytosol] | several | - | WP_012148229.1 | -
2 oxoglutarate reversible transport via symport | 2-Oxoglutarate [extracellular space] + H+ [extracellular space] <-> 2-Oxoglutarate [cytosol] + H+ [cytosol] | several | - | WP_012149030.1 | -
D arabinose reversible transport | D Arabinose [extracellular space] <-> D Arabinose [cytosol] | several | - | - | -
L arganine reversible transport via proton symport | L-Arginine [extracellular space] + H+ [extracellular space] -> L-Arginine [cytosol] + H+ [cytosol] | several | - | WP_012148925.1 | -
Aspartate transport via proton symport (2 H) | L-Aspartate [extracellular space] + 2 H+ [extracellular space] -> L-Aspartate [cytosol] + 2 H+ [cytosol] | several | - | WP_012148339.1 | -
Benzoate transport (diffusion) | Benzoate [extracellular space] <-> Benzoate [cytosol] | several | - | none (spontaneous) | -
CO2 transporter via diffusion | CO2 [extracellular space] <-> CO2 [cytosol] | several | - | none (spontaneous) | -
Cytidine transport in via sodium symport | Cytidine [extracellular space] + Sodium [extracellular space] -> Cytidine [cytosol] + Sodium [cytosol] | several | - | - | -
D lactate transport via proton symport | H+ [extracellular space] + D-Lactate [extracellular space] <-> H+ [cytosol] + D-Lactate [cytosol] | several | - | - | -
Fumarate transport via proton symport (2 H) | Fumarate [extracellular space] + 2 H+ [extracellular space] -> Fumarate [cytosol] + 2 H+ [cytosol] | several | - | WP_012148339.1 | -
H2O transport via diffusion | H2O [extracellular space] <-> H2O [cytosol] | several | - | none (spontaneous) | -
H2St | Hydrogen sulfide [extracellular space] <-> Hydrogen sulfide [cytosol] | several | - | none (spontaneous) | -
Hypoxanthine transport | Hypoxanthine [extracellular space] <-> Hypoxanthine [cytosol] | several | - | - | -
Potassium reversible transport  via proton symport | H+ [extracellular space] + Potassium [extracellular space] -> H+ [cytosol] + Potassium [cytosol] | several | - | WP_012149147.1 | -
LYStiDF | L-Lysine [extracellular space] <-> L-Lysine [cytosol] | several | - | - | -
Malate transport via proton symport (2 H) | 2 H+ [extracellular space] + L-Malate [extracellular space] -> 2 H+ [cytosol] + L-Malate [cytosol] | several | - | WP_012148339.1 | -
L methionine reversible transport via proton symport | H+ [extracellular space] + L-Methionine [extracellular space] <-> H+ [cytosol] + L-Methionine [cytosol] | several | - | - | -
Sodium proton antiporter  HNA is 11 | Sodium [cytosol] + H+ [extracellular space] -> H+ [cytosol] + Sodium [extracellular space] | several | - | WP_012148962.1 | -
Ammonia reversible transport | Ammonium [extracellular space] <-> Ammonium [cytosol] | several | - | none (spontaneous) | -
NMN permease | NMN [extracellular space] -> NMN [cytosol] | several | - | - | -
O2 transport  diffusion | O2 [extracellular space] <-> O2 [cytosol] | several | - | none (spontaneous) | -
L proline reversible transport via proton symport | H+ [extracellular space] + L-Proline [extracellular space] <-> H+ [cytosol] + L-Proline [cytosol] | several | - | WP_012148550.1 or WP_012149236.1 | -
Na+/Proline-L symporter | Sodium [extracellular space] + L-Proline [extracellular space] -> Sodium [cytosol] + L-Proline [cytosol] | several | - | WP_012148550.1 | -
Pyridoxine transport via diffusion | Pyridoxine [extracellular space] <-> Pyridoxine [cytosol] | several | - | - | -
Succinate transport via proton symport (2 H) | 2 H+ [extracellular space] + Succinate [extracellular space] -> 2 H+ [cytosol] + Succinate [cytosol] | several | - | WP_012148339.1 | -
Succinate transport via proton symport | H+ [extracellular space] + Succinate [extracellular space] <-> H+ [cytosol] + Succinate [cytosol] | several | - | WP_012148339.1 | -
Thiamine transport in via proton symport | H+ [extracellular space] + Thiamin [extracellular space] -> H+ [cytosol] + Thiamin [cytosol] | several | - | - | -

Genes: WP_012148229.1, WP_012149030.1, WP_012148925.1, WP_012148339.1, WP_012149147.1, WP_012148962.1, WP_012148550.1, WP_012149236.1